Type II secretion/Type IV pili in Gemmobacter aquarius HYN0069

Genome GCF_003060865.1 (Alphaproteobacteria); 1 of 27 orthologous groups present.

- PilF, Type IV pilus assembly pilotin PilF, contains TPR repeats (COG3063): HYN69_RS02975 (WP_108434430.1, 549 aa), HYN69_RS12475 (WP_108436026.1, 186 aa)
Not found in this genome: EpsS (COG6003), FimT (COG4970), GspC (COG3031), GspD (COG1450), GspE (COG2804), GspF (COG1459), GspL (COG4972), GspM (COG3166), GspN (COG6001), GspO (COG1989), GspO (COG2165), GspS (COG6002), ComE (COG4796), PulJ (COG4795), PilO (COG3167), FimV (COG3170), PilA (COG4969), PilE (COG4968), PilJ (COG6004), PilT (COG2805), PilV (COG4967), PilW (COG4966), PilX (COG4726), PilY1 (COG3419), PilX2 (COG6006), PilY2 (COG6005)
